One subsystem of EMBL GEMs Natronohydrobacter thiooxidans AH01, a genome-scale metabolic model of Natronohydrobacter thiooxidans AH01: 10 reactions and 5 genes.
The model file names no subsystems; reactions are grouped by the subsystem or pathway that their identifiers have in BiGG, VMH, KEGG or MetaCyc, so a group may be only a fragment of its pathway.

1. 3-hydroxypimeloyl-CoA dehydrogenase, EC 1.1.1.35
   Nicotinamide adenine dinucleotide + 3-Hydroxypimelyl-CoA <=> H+ + Nicotinamide adenine dinucleotide - reduced + 3-Oxopimeloyl-CoA  (cytosol)
   Genes: WP_071797582.1

2. Oxopimelylcoa:glutarylcoa acyltransferase, EC 2.3.1.16
   Coenzyme A + 3-Oxopimeloyl-CoA <=> Acetyl-CoA + 5 H+ + Glutaryl-CoA  (cytosol)
   Genes: WP_071795858.1

3. Benzoylsuccinyl-CoA thiolase
   Coenzyme A + 4 H+ + O-Succinylbenzoyl-CoA <=> Succinyl-CoA + Benzoyl-CoA  (cytosol)

4. BenzoylCoA reductase (Ech associated, periplasm) 6 protons
   6 H+ [periplasm] + Benzoyl-CoA [cytosol] + Ferredoxin (reduced form 4:2) [cytosol] <=> 4 H+ [cytosol] + Cyclohexa-1,5-dienecarbonyl-CoA [cytosol] + Ferredoxin (oxidized form 4:2) [cytosol]

5. Cyclohexa-1,5-dienecarbonyl-CoA hydro-lyase, EC 4.2.1.100
   H2O + Cyclohexa-1,5-dienecarbonyl-CoA <=> 6-Hydroxycyclohex-1-ene-1-carboxyl-CoA  (cytosol)

6. 6-hydroxycyclohex-1-ene-1-carbonyl CoA dehydrogenase, EC 1.1.1.368
   Nicotinamide adenine dinucleotide + 6-Hydroxycyclohex-1-ene-1-carboxyl-CoA <=> 5 H+ + Nicotinamide adenine dinucleotide - reduced + 6-oxocyclohex-1-ene-1-carboxyl-CoA  (cytosol)

7. Benzyl alcohol dehydrogenase, EC 1.1.1.90
   Nicotinamide adenine dinucleotide + Benzyl alcohol <=> H+ + Nicotinamide adenine dinucleotide - reduced + Benzaldehyde  (cytosol)
   Genes: WP_071797278.1

8. Benzaldehyde dehydrogenase, EC 1.2.1.29
   H2O + Nicotinamide adenine dinucleotide + Benzaldehyde => 2 H+ + Nicotinamide adenine dinucleotide - reduced + Benzoate  (cytosol)
   Genes: WP_071795209.1 or WP_071796082.1

9. 6-oxo-cyclohex-1-ene-carbonyl-CoA hydrolase, EC 3.7.1.21
   3-Hydroxypimelyl-CoA => 4 H+ + 2 H2O + 6-oxocyclohex-1-ene-1-carboxyl-CoA  (cytosol)

10. VNDH 2, EC 1.2.1.64
   H2O + Nicotinamide adenine dinucleotide + 4-Hydroxybenzaldehyde => 4-Hydroxybenzoate + 2 H+ + Nicotinamide adenine dinucleotide - reduced  (cytosol)
   Genes: WP_071796082.1

Subsystem: Aromatic Compound degradation